Organism: Paracoccus seriniphilus. Proteins placed by automatic annotation (unreviewed entries).

Member: 3-deoxy-8-phosphooctulonate synthase (EC 2.5.1.55). Genes: kdsA (SAMN05444959_101459, A0A239PMP7)
  D-arabinose 5-phosphate + phosphoenolpyruvate + H2O = 3-deoxy-alpha-D-manno-2-octulosonate-8-phosphate + phosphate [RHEA:14053]

Pathway: lipopolysaccharide biosynthesis (bacterial outer membrane biogenesis) in Paracoccus seriniphilus.
